Menaquinone biosynthesis in Brevibacterium jeotgali

Class: Quinol/quinone metabolism. Proteins placed by automatic annotation (unreviewed entries).

Sub-pathway: menaquinol from 1,4-dihydroxy-2-naphthoate
Step 1 of 2: 1,4-dihydroxy-2-naphthoate polyprenyltransferase (EC 2.5.1.74). Genes: menA (BJEO58_00098, A0A2H1L0U8)
  an all-trans-polyprenyl diphosphate + 1,4-dihydroxy-2-naphthoate + H(+) = a 2-demethylmenaquinol + CO2 + diphosphate [RHEA:26478]
Step 2 of 2: demethylmenaquinone methyltransferase (EC 2.1.1.163). Genes: menG (BJEO58_00089, A0A2H1L0Z7)
  a 2-demethylmenaquinol + S-adenosyl-L-methionine = a menaquinol + S-adenosyl-L-homocysteine + H(+) [RHEA:42640]

Not placed at a step:
Member: o-succinylbenzoate synthase (EC 4.2.1.113). Genes: menC (BJEO58_00095, A0A2H1L1B2)
  (1R,6R)-6-hydroxy-2-succinyl-cyclohexa-2,4-diene-1-carboxylate = 2-succinylbenzoate + H2O [RHEA:10196]
Member: 2-succinyl-5-enolpyruvyl-6-hydroxy-3-cyclohexene-1-carboxylic-acid synthase (EC 2.2.1.9). Genes: menD (BJEO58_00091, A0A2H1L0T8)
  isochorismate + 2-oxoglutarate + H(+) = 5-enolpyruvoyl-6-hydroxy-2-succinyl-cyclohex-3-ene-1-carboxylate + CO2 [RHEA:25593]
Member: 1,4-dihydroxy-2-naphthoyl-CoA synthase (EC 4.1.3.36). Genes: menB (BJEO58_00096, A0A2H1L0T0)
  2-succinylbenzoyl-CoA + H(+) = 1,4-dihydroxy-2-naphthoyl-CoA + H2O [RHEA:26562]
Other members. Genes: BJEO58_01665 (A0A2H1L586)
